One subsystem of EMBL GEMs Halothiobacillus neapolitanus c2, a genome-scale metabolic model of Halothiobacillus neapolitanus c2: 13 reactions and 14 genes.
The model file names no subsystems; reactions are grouped by the subsystem or pathway that their identifiers have in BiGG, VMH, KEGG or MetaCyc, so a group may be only a fragment of its pathway.

reaction | equation | compartment | EC | gene rule | PMID
Cystathionine b-lyase | L-Cystathionine + H2O => L-Homocysteine + Ammonium + Pyruvate | cytosol | 4.4.1.8 | WP_012823949.1 | -
Adenosylhomocysteinase | S-Adenosyl-L-homocysteine + H2O <=> Adenosine + L-Homocysteine | cytosol | 3.3.1.1 | WP_012823307.1 | -
Methionine synthase | 5-Methyltetrahydrofolate + L-Homocysteine => H+ + L-Methionine + 5,6,7,8-Tetrahydrofolate | cytosol | 2.1.1.13 | WP_012823531.1 or WP_012823545.1 | -
Methionine adenosyltransferase | ATP + H2O + L-Methionine => S-Adenosyl-L-methionine + Phosphate + Diphosphate | cytosol | 2.5.1.6 | WP_012823306.1 | -
Cytosine 5 methyltransferase | S-Adenosyl-L-methionine + Cytosine <=> S-Adenosyl-L-homocysteine + H+ + 5-Methylcytosine | cytosol | 2.1.1.37 | - | -
S-adenosylhomocysteine nucleosidase | S-Adenosyl-L-homocysteine + H2O => Adenine + S-Ribosyl-L-homocysteine | cytosol | 3.2.2.9 | WP_012823433.1 | -
Methionine g lyase | H2O + L-Methionine => 2-Oxobutanoate + Ammonium + Methanethiol | cytosol | 4.4.1.11 | WP_012824376.1 | -
Methionine oxidation (spontaneous) | Hydrogen peroxide + L-Methionine => H2O + L-Methionine Sulfoxide | cytosol | - | none (spontaneous) | -
L-methionine-S-oxide reductase | L-Methionine Sulfoxide + Reduced thioredoxin => H2O + L-Methionine + Oxidized thioredoxin | cytosol | 1.8.4.14 | (WP_012823202.1 and WP_012825117.1) or (WP_012825117.1 and WP_012825181.1) or (WP_012825117.1 and WP_012825188.1) | -
METS | 5-Methyltetrahydrofolate + L-Homocysteine => L-Methionine + 5,6,7,8-Tetrahydrofolate | cytosol | 2.1.1.13 | WP_012823531.1 or WP_012823545.1 | -
Homoserine O trans acetylase | Acetyl-CoA + L-Homoserine <=> Coenzyme A + O Acetyl L homoserine | cytosol | 2.3.1.31 | WP_012824453.1 or (WP_012824691.1 and WP_012824692.1) | -
O acetylhomoserine  thiol  lyase | Hydrogen sulfide + O Acetyl L homoserine => Acetate + H+ + L-Homocysteine | cytosol | 2.5.1.49 | - | -
Homoserine O-succinyltransferase | L-Homoserine + Succinyl-CoA => Coenzyme A + O-Succinyl-L-homoserine | cytosol | 2.3.1.46 | - | -

Subsystem: Methionine Metabolism